Organism: Leifsonia naganoensis. Proteins placed by automatic annotation (unreviewed entries).

Sub-pathway: (S)-dihydroorotate from bicarbonate
Step 1 of 3: carbamoyl-phosphate synthase (glutamine-hydrolyzing) (EC 6.3.5.5); glutaminase (EC 3.5.1.2). Genes: carA (HNR14_003488, A0A853DTP4)
  hydrogencarbonate + L-glutamine + 2 ATP + H2O = carbamoyl phosphate + L-glutamate + 2 ADP + phosphate + 2 H(+) [RHEA:18633]
  L-glutamine + H2O = L-glutamate + NH4(+) [RHEA:15889]
Step 1 of 3: carbamoyl-phosphate synthase (glutamine-hydrolyzing) (EC 6.3.5.5); carbamoyl-phosphate synthase (ammonia) (EC 6.3.4.16). Genes: carB (HNR14_003489, A0A853DSL2)
  hydrogencarbonate + L-glutamine + 2 ATP + H2O = carbamoyl phosphate + L-glutamate + 2 ADP + phosphate + 2 H(+) [RHEA:18633]
  hydrogencarbonate + NH4(+) + 2 ATP = carbamoyl phosphate + 2 ADP + phosphate + 2 H(+) [RHEA:18029]
Step 2 of 3: aspartate carbamoyltransferase (EC 2.1.3.2). Genes: pyrB (HNR14_003485, A0A853DWP0)
  carbamoyl phosphate + L-aspartate = N-carbamoyl-L-aspartate + phosphate + H(+) [RHEA:20013]
Step 3 of 3: dihydroorotase (EC 3.5.2.3). Genes: pyrC (HNR14_003486, A0A853DYF7)
  (S)-dihydroorotate + H2O = N-carbamoyl-L-aspartate + H(+) [RHEA:24296]

Sub-pathway: orotate from (S)-dihydroorotate (quinone route)
Step 1 of 1: dihydroorotate dehydrogenase (quinone) (EC 1.3.5.2). Genes: pyrD (HNR14_003353, A0A853DQV9)
  (S)-dihydroorotate + a quinone = orotate + a quinol [RHEA:30187]

Sub-pathway: UMP from orotate
Step 1 of 2: orotate phosphoribosyltransferase (EC 2.4.2.10). Genes: pyrE (HNR14_002158, A0A853DPS9)
  orotidine 5'-phosphate + diphosphate = orotate + 5-phospho-alpha-D-ribose 1-diphosphate [RHEA:10380]
Step 2 of 2: orotidine-5'-phosphate decarboxylase (EC 4.1.1.23). Genes: HNR14_003490 (A0A853DVK0)
  orotidine 5'-phosphate + H(+) = UMP + CO2 [RHEA:11596]

Pathway: UMP biosynthesis via de novo pathway (pyrimidine metabolism) in Leifsonia naganoensis.
